Pathway: Riboflavin metabolism - Sinorhizobium meliloti GR4
KEGG pathway smeg00740
Organism: Sinorhizobium meliloti GR4 (Prokaryotes > Bacteria > Alphaproteobacteria > Sinorhizobium)
Genes are placed on KEGG's reference pathway by orthology. The organism may not use every step.
Class: Metabolism > Metabolism of cofactors and vitamins

[Riboflavin biosynthesis, plants and bacteria, GTP => riboflavin/FMN/FAD (module M00125, partly present)]
1. GTP => 2,5-Diamino-6-(5-phospho-D-ribosylamino)pyrimidin-4(3H)-one. GTP + 4 H2O <=> Formate + 2,5-Diamino-6-(5-phospho-D-ribosylamino)pyrimidin-4(3H)-one + 2 Orthophosphate (R00425, EC 3.5.4.25). Catalysed by 3,4-dihydroxy 2-butanone 4-phosphate synthase / GTP cyclohydrolase II: C770_GR4Chr0901.
2. 2,5-Diamino-6-(5-phospho-D-ribosylamino)pyrimidin-4(3H)-one => 5-Amino-6-(5'-phosphoribosylamino)uracil. 2,5-Diamino-6-(5-phospho-D-ribosylamino)pyrimidin-4(3H)-one + H2O <=> 5-Amino-6-(5'-phosphoribosylamino)uracil + Ammonia (R03459, EC 3.5.4.26). Catalysed by diaminohydroxyphosphoribosylaminopyrimidine deaminase / 5-amino-6-(5-phosphoribosylamino)uracil reductase: C770_GR4Chr1222.
3. 5-Amino-6-(5'-phosphoribosylamino)uracil => 5-Amino-6-(5'-phospho-D-ribitylamino)uracil. 5-Amino-6-(5'-phospho-D-ribitylamino)uracil + NADP+ <=> 5-Amino-6-(5'-phosphoribosylamino)uracil + NADPH + H+ (R03458, EC 1.1.1.193). Catalysed by diaminohydroxyphosphoribosylaminopyrimidine deaminase / 5-amino-6-(5-phosphoribosylamino)uracil reductase: C770_GR4Chr1222.
4. 5-Amino-6-(5'-phospho-D-ribitylamino)uracil => 5-Amino-6-(1-D-ribitylamino)uracil. Reaction R07280. No gene is listed for this step.
5. New starting compound: D-Ribulose 5-phosphate => L-3,4-Dihydroxybutan-2-one 4-phosphate. D-Ribulose 5-phosphate <=> L-3,4-Dihydroxybutan-2-one 4-phosphate + Formate (R07281, EC 4.1.99.12). Catalysed by 3,4-dihydroxy 2-butanone 4-phosphate synthase / GTP cyclohydrolase II: C770_GR4Chr0901.
6. 5-Amino-6-(1-D-ribitylamino)uracil + L-3,4-Dihydroxybutan-2-one 4-phosphate => 6,7-Dimethyl-8-(D-ribityl)lumazine. 5-Amino-6-(1-D-ribitylamino)uracil + L-3,4-Dihydroxybutan-2-one 4-phosphate <=> 6,7-Dimethyl-8-(D-ribityl)lumazine + 2 H2O + Orthophosphate (R04457, EC 2.5.1.78). Catalysed by 6,7-dimethyl-8-ribityllumazine synthase: C770_GR4Chr1227, C770_GR4Chr2279.
7. 6,7-Dimethyl-8-(D-ribityl)lumazine => Riboflavin. 2 6,7-Dimethyl-8-(D-ribityl)lumazine <=> Riboflavin + 5-Amino-6-(1-D-ribitylamino)uracil (R00066, EC 2.5.1.9). Catalysed by riboflavin synthase: C770_GR4Chr1223.
8. Riboflavin => FMN. ATP + Riboflavin <=> ADP + FMN (R00549, EC 2.7.1.26). Catalysed by riboflavin kinase / FMN adenylyltransferase: C770_GR4Chr0793.
9. FMN => FAD. ATP + FMN <=> Diphosphate + FAD (R00161, EC 2.7.7.2). Catalysed by riboflavin kinase / FMN adenylyltransferase: C770_GR4Chr0793.

[Further reactions]
* FMN => Reduced FMN. Reduced FMN + NAD+ <=> FMN + NADH + H+ (R05705, EC 1.5.1.36). Catalysed by flavin-dependent trigonelline monooxygenase, reductase component: C770_GR4pC1059.
* Reduced FMN => Dimethylbenzimidazole. Reduced FMN + Oxygen <=> Dimethylbenzimidazole + D-Erythrose 4-phosphate + H2O (R09083, EC 1.13.11.79). Catalysed by 5,6-dimethylbenzimidazole synthase: C770_GR4Chr1896.
* Dimethylallyl phosphate + Reduced FMN => Prenylated FMNH2. Dimethylallyl phosphate + Reduced FMN <=> Prenylated FMNH2 + Orthophosphate (R11225, EC 2.5.1.129). Catalysed by flavin prenyltransferase: C770_GR4pC0692, C770_GR4pD1459.
* FMN => Reduced FMN. Reduced FMN + NADP+ <=> FMN + NADPH + H+ (R05706, EC 1.5.1.38). Catalysed by FMN reductase: C770_GR4pD0139.
* FAD => FADH2. FADH2 + NAD+ <=> FAD + NADH + H+ (R09748, EC 1.5.1.36). Catalysed by flavin-dependent trigonelline monooxygenase, reductase component: C770_GR4pC1059.

[Compounds on the reference map, across all species]
FAD; GTP; FMN; D-Ribulose 5-phosphate; Dimethylallyl diphosphate; Riboflavin; Ribitol; Reduced riboflavin; 5-Amino-6-(5'-phosphoribosylamino)uracil; 2,5-Diamino-6-(5-phospho-D-ribosylamino)pyrimidin-4(3H)-one; FADH2; Prenol; Lumichrome; Reduced FMN; Dimethylbenzimidazole; 6,7-Dimethyl-8-(D-ribityl)lumazine; 5-Amino-6-(5'-phospho-D-ribitylamino)uracil; 5-Amino-6-(1-D-ribitylamino)uracil; 7-Hydroxy-6-methyl-8-ribityllumazine; L-3,4-Dihydroxybutan-2-one 4-phosphate; 2-Amino-5-formylamino-6-(5-phospho-D-ribosylamino)pyrimidin-4(3H)-one; 2,5-Diamino-6-(5-phospho-D-ribitylamino)pyrimidin-4(3H)-one; Dimethylallyl phosphate; Prenylated FMNH2

[Related pathways]
* Pentose phosphate pathway; Pentose and glucuronate interconversions; Purine metabolism; Porphyrin metabolism; Terpenoid backbone biosynthesis
